# Cytoskeleton organisation > microfilament network > actin-membrane compartment interaction > NET-type actin-membrane nexus protein families > actin-binding protein (NET1)

Organism: Zea mays
Source: MapMan bin assignment (MapMan store resource 537)

Genes assigned to this bin (5):
LOC103626210 LOC103643709 LOC103640580 LOC103643560 LOC100272971

Identifier: 20.2.5.1.1
Parent bin: Cytoskeleton organisation > microfilament network > actin-membrane compartment interaction > NET-type actin-membrane nexus protein families
